Thiamine diphosphate biosynthesis in Pseudomonas reidholzensis

Class: Cofactor biosynthesis. Proteins placed by automatic annotation (unreviewed entries).

Sub-pathway: thiamine phosphate from 4-amino-2-methyl-5-diphosphomethylpyrimidine and 4-methyl-5-(2-phosphoethyl)-thiazole
Step 1 of 1: thiamine phosphate synthase (EC 2.5.1.3). Genes: thiE (CCOS865_00719, A0A383RN66)
  2-[(2R,5Z)-2-carboxy-4-methylthiazol-5(2H)-ylidene]ethyl phosphate + 4-amino-2-methyl-5-(diphosphooxymethyl)pyrimidine + 2 H(+) = thiamine phosphate + CO2 + diphosphate [RHEA:47844]
  2-(2-carboxy-4-methylthiazol-5-yl)ethyl phosphate + 4-amino-2-methyl-5-(diphosphooxymethyl)pyrimidine + 2 H(+) = thiamine phosphate + CO2 + diphosphate [RHEA:47848]
  4-methyl-5-(2-phosphooxyethyl)-thiazole + 4-amino-2-methyl-5-(diphosphooxymethyl)pyrimidine + H(+) = thiamine phosphate + diphosphate [RHEA:22328]

Sub-pathway: thiamine diphosphate from thiamine phosphate
Step 1 of 1: thiamine-phosphate kinase (EC 2.7.4.16). Genes: thiL (CCOS865_00782, A0A383RP71)
  thiamine phosphate + ATP = thiamine diphosphate + ADP [RHEA:15913]

Not placed at a step:
Member: tRNA uracil 4-sulfurtransferase (EC 2.8.1.4). Genes: thiI (CCOS865_05350, A0A383S2X8)
  [ThiI sulfur-carrier protein]-S-sulfanyl-L-cysteine + a uridine in tRNA + 2 reduced [2Fe-2S]-[ferredoxin] + ATP + H(+) = [ThiI sulfur-carrier protein]-L-cysteine + a 4-thiouridine in tRNA + 2 oxidized [2Fe-2S]-[ferredoxin] + AMP + diphosphate [RHEA:24176]
  [ThiS sulfur-carrier protein]-C-terminal Gly-Gly-AMP + S-sulfanyl-L-cysteinyl-[cysteine desulfurase] + AH2 = [ThiS sulfur-carrier protein]-C-terminal-Gly-aminoethanethioate + L-cysteinyl-[cysteine desulfurase] + A + AMP + 2 H(+) [RHEA:43340]
Member: phosphomethylpyrimidine synthase (EC 4.1.99.17). Genes: thiC (CCOS865_05163, A0A383S0S5)
  5-amino-1-(5-phospho-beta-D-ribosyl)imidazole + S-adenosyl-L-methionine = 4-amino-2-methyl-5-(phosphooxymethyl)pyrimidine + CO + 5'-deoxyadenosine + formate + L-methionine + 3 H(+) [RHEA:24840]
Member: thiazole synthase (EC 2.8.1.10). Genes: thiG 3 (CCOS865_05276, A0A383S110)
  [ThiS sulfur-carrier protein]-C-terminal-Gly-aminoethanethioate + 2-iminoacetate + 1-deoxy-D-xylulose 5-phosphate = [ThiS sulfur-carrier protein]-C-terminal Gly-Gly + 2-[(2R,5Z)-2-carboxy-4-methylthiazol-5(2H)-ylidene]ethyl phosphate + 2 H2O + H(+) [RHEA:26297]
Member: aminopyrimidine aminohydrolase (EC 3.5.99.2). Genes: CCOS865_02281 (A0A383RT02), CCOS865_02280 (A0A383RTM6)
  4-amino-5-aminomethyl-2-methylpyrimidine + H2O = 4-amino-5-hydroxymethyl-2-methylpyrimidine + NH4(+) [RHEA:31799]
  thiamine + H2O = 5-(2-hydroxyethyl)-4-methylthiazole + 4-amino-5-hydroxymethyl-2-methylpyrimidine + H(+) [RHEA:17509]
Other members. Genes: thiD (CCOS865_00718, A0A383RN48), CCOS865_00876 (A0A383RQC9)
